MapMan bin: Nucleotide metabolism > purines > ribonucleotide (RN) anabolism > adenylosuccinate synthetase (PUR11)
Species: Beta vulgaris subsp. vulgaris
Database: MapMan bin assignment (MapMan store resource 534)
Identifier: 6.1.1.10
Parent bin: Nucleotide metabolism > purines > ribonucleotide (RN) anabolism

Genes assigned to this bin (1):
- bv3_061240_uuhi
